One subsystem of EMBL GEMs Rhizobium rhizogenes NBRC 13257, a genome-scale metabolic model of Rhizobium rhizogenes NBRC 13257: 3 reactions and 4 genes.
The model file names no subsystems; reactions are grouped by the subsystem or pathway that their identifiers have in BiGG, VMH, KEGG or MetaCyc, so a group may be only a fragment of its pathway.

reaction | equation | compartment | EC | gene rule | PMID
Dehydrogluconokinase | ATP + 2 H+ + 2-Dehydro-D-gluconate => ADP + 6-Phospho-2-dehydro-D-gluconate | cytosol | 2.7.1.13 | WP_042476603.1 | -
Phosphogluconate 2 dehydrogenase | NADPH + 6-Phospho-2-dehydro-D-gluconate <=> 6-Phospho-D-gluconate + 2 H+ + NADP+ | cytosol | 1.1.1.43 | WP_012650707.1 | -
GADktpp | FAD [cytosol] + D-Gluconate [periplasm] <=> FADH2 [cytosol] + 2-Dehydro-D-gluconate [periplasm] | several | 1.1.99.3 | WP_042472990.1 and WP_042477058.1 | -

Subsystem: Glycolysis